Cholesterol biosynthesis II (via 24,25-dihydrolanosterol)

Organism: Sorghum bicolor
Source: Plant Reactome R-SBI-1119286; GO: obsolete cholesterol biosynthetic process via 24,25-dihydrolanosterol (GO:0033488)

Inferred computationally, by protein orthology, from the curated rice pathway; names of forms and residue numbers follow that pathway's proteins.

Part of: Fatty acid and lipid metabolism

Steps, following the curated links (steps without a link are placed after those that make their inputs):

(1) 4,4-dimethyl-5alpha-cholesta-8-en-3-beta-ol+O2+NAD(P)H->4alpha-hydroxymethyl-4beta-methyl-5alpha-cholesta-8-en-3beta-ol+H2O+NAD(P)+
Reaction: 4,4-dimethyl-5alpha-cholesta-8-en-3-beta-ol + O2 + NAD(P)H => 4alpha-hydroxymethyl-4beta-methyl-5alpha-cholesta-8-en-3beta-ol + H2O + NAD(P)+
Location: cytosol
Catalyst: LOC8061435, C-4 methylsterol oxidase activity (EC 1.14.18.9)
Where:
  NAD(P)H = any of NADH, NADPH
  NAD(P)+ = any of NAD+, NADP+
Leads to: step 2

(2) 4alpha-hydroxymethyl-4beta-methyl-5alpha-cholesta-8-en-3beta-ol+O2+NAD(P)H->4alpha-formyl-4beta-methyl-5alpha-cholesta-8-en-3beta-ol+H2O+NAD(P)+
Reaction: 4alpha-hydroxymethyl-4beta-methyl-5alpha-cholesta-8-en-3beta-ol + O2 + NAD(P)H => 4alpha-formyl-4beta-methyl-5alpha-cholesta-8-en-3beta-ol + H2O + NAD(P)+
Location: cytosol
Catalyst: LOC8061435, C-4 methylsterol oxidase activity (EC 1.14.18.9)
Leads to: step 3

(3) 4alpha-formyl-4beta-methyl-5alpha-cholesta-8-en-3beta-ol+O2+NAD(P)H->4alpha-carboxy-4beta-methyl-5alpha-cholesta-8-en-3beta-ol+H2O+NAD(P)+
Reaction: 4alpha-formyl-4beta-methyl-5alpha-cholesta-8-en-3beta-ol + O2 + NAD(P)H => 4alpha-carboxy-4beta-methyl-5alpha-cholesta-8-en-3beta-ol + H2O + NAD(P)+
Location: cytosol
Catalyst: LOC8061435, C-4 methylsterol oxidase activity (EC 1.14.18.9)

(4) 4alpha-methyl-cholesta-8-enol+O2+NAD(P)H->4alpha-hydroxymethyl-5alpha-cholesta-8-en-3beta-ol+H2O+NAD(P)+
Reaction: 4alpha-methyl-cholesta-8-enol + O2 + NAD(P)H => 4alpha-hydroxymethyl-5alpha-cholesta-8-en-3beta-ol + H2O + NAD(P)+
Location: cytosol
Catalyst: LOC8061435, C-4 methylsterol oxidase activity (EC 1.14.18.9)
Leads to: step 5

(5) 4alpha-hydroxymethyl-5alpha-cholesta-8-en-3beta-ol+O2+NAD(P)H->4alpha-formyl-5alpha-cholesta-8-en-3beta-ol+H2O+NAD(P)+
Reaction: 4alpha-hydroxymethyl-5alpha-cholesta-8-en-3beta-ol + O2 + NAD(P)H => 4alpha-formyl-5alpha-cholesta-8-en-3beta-ol + H2O + NAD(P)+
Location: cytosol
Catalyst: LOC8061435, C-4 methylsterol oxidase activity (EC 1.14.18.9)
Leads to: step 6

(6) 4alpha-formyl-5alpha-cholesta-8-en-3beta-ol+O2+NAD(P)H->4alpha-carboxy-5alpha-cholesta-8-en-3beta-ol+H2O+NAD(P)+
Reaction: 4alpha-formyl-5alpha-cholesta-8-en-3beta-ol + O2 + NAD(P)H => 4alpha-carboxy-5alpha-cholesta-8-en-3beta-ol + H2O + NAD(P)+
Location: cytosol
Catalyst: LOC8061435, C-4 methylsterol oxidase activity (EC 1.14.18.9)

(7) Farnesyl-diphosphate farnesyltransferase
Reaction: FAPP => PPi + PSQPP
Location: cytosol
Catalyst: LOC8061131, obsolete farnesyl-diphosphate farnesyltransferase activity (EC 2.5.1.21)
Where:
  FAPP = 2-trans,6-trans-farnesyl diphosphate(3-)
  PSQPP = presqualene diphosphate
Leads to: step 8

(8) presqualene diphosphate+NAD(P)H->squalene+NAD(P)++diphosphate
Reaction: PSQPP + NAD(P)H => SQNE + NAD(P)+ + PPi
Location: cytosol
Catalyst: LOC8061131, obsolete farnesyl-diphosphate farnesyltransferase activity (EC 2.5.1.21)
Where:
  SQNE = squalene

(9) zymostenol->lathosterol
Reaction: ZSOL => lathosterol
Location: cytosol
Catalyst: Homologues of 3-beta-hydroxysteroid-Delta-isomerase (LOC_OS01G01369.1), cholestenol delta-isomerase activity (EC 5.3.3.5)
Where:
  ZSOL = zymosterol
  lathosterol = 5alpha-cholest-7-en-3beta-ol
  Homologues of 3-beta-hydroxysteroid-Delta-isomerase (LOC_OS01G01369.1) = any of LOC8085052, SORBI_3003G106600

Participating genes (4): LOC8061131, LOC8061435, LOC8085052, SORBI_3003G106600